Non-phosphorylated Entner-Doudoroff pathway in Shigella dysenteriae Sd197

Genome GCF_000012005.1 (Gammaproteobacteria); 5 of 11 orthologous groups present.

- Gdh, Glucose 1-dehydrogenase (COG1063; EC 1.1.1.47): SDY_RS07315 (WP_000645219.1, 358 aa), SDY_RS11115 (WP_000844242.1, 346 aa), SDY_RS15465 (WP_000853237.1, 425 aa), SDY_RS19960 (WP_000646020.1, 341 aa), SDY_RS21330 (WP_000858547.1, 409 aa)
  (1) D-glucose + NADP(+) = D-glucono-1,5-lactone + NADPH + H(+). (2) D-glucose + NAD(+) = D-glucono-1,5-lactone + NADH + H(+)
- GntK, Gluconate kinase (COG3265; EC 2.7.1.12): SDY_RS17675 (WP_000108346.1, 175 aa)
  D-gluconate + ATP = 6-phospho-D-gluconate + ADP + H(+)
- GntF, Gluconate kinase (COG1070; EC 2.7.1.12): SDY_RS14655 (WP_000039732.1, 492 aa), SDY_RS14860 (WP_024259417.1, 472 aa), SDY_RS18920 (WP_000144061.1, 387 aa)
  D-gluconate + ATP = 6-phospho-D-gluconate + ADP + H(+)
- Gad, Gluconate dehydratase (COG4948; EC 4.2.1.39): SDY_RS06865 (WP_005023164.1, 321 aa)
  D-gluconate = 2-dehydro-3-deoxy-D-gluconate + H2O
- GarK, Glycerate 2-kinase (COG1929; EC 2.7.1.165): SDY_RS16330 (WP_005018765.1, 381 aa)
  (R)-glycerate + ATP = (2R)-2-phosphoglycerate + ADP + H(+)
Not found in this genome: Gld (COG2303), Gnl (COG3386), CutA (COG1529), CutB (COG1319), CutC (COG2080), GckA (COG2379)
